Myo-inositol biosynthesis in Millerozyma farinosa CBS 7064

Class: Polyol metabolism. Proteins placed by automatic annotation (unreviewed entries).

Sub-pathway: myo-inositol from D-glucose 6-phosphate
Step 1 of 2: inositol-3-phosphate synthase (EC 5.5.1.4). Genes: Piso0_000990 (GNLVRS01_PISO0C08472g, G8YS31)
  D-glucose 6-phosphate = 1D-myo-inositol 3-phosphate [RHEA:10716]
